Mullerian aplasia and hyperandrogenism
Mus musculus, Rat Genome Database disease ontology annotations

A disorder of sexual development characterized by primary amenorrhea, an underdeveloped or absent uterus, and clinical hyperandrogenism that has material basis in heterozygous mutation in the WNT4 gene on chromosome 1p36.12.

Identifier: DOID:0111526
Synonyms: Mullerian duct failure and hyperandrogenism; WNT4 deficiency
Parent terms: is a autosomal dominant disease; is a hyperandrogenism; is a disorder of sexual development
Evidence codes: ISO sequence orthology

Genes annotated directly (1):
- Wnt4 (WNT family member 4): ISO from CTD; ISO from OMIM; ISO from ClinVar PMID:12016514
